# Protein biosynthesis > ribosome biogenesis > small ribosomal subunit (SSU) > SSU proteome > component RPS10

Organism: Cenchrus purpureus
Source: MapMan bin assignment (PLAZA 5.0)

Genes assigned to this bin (7):
- GWHGAORA029967
- GWHGAORA022982
- GWHGAORA022999
- GWHGAORA046339
- GWHGAORA030059
- GWHGAORA061667
- GWHGAORA046314

Identifier: 17.1.3.1.11
Parent bin: Protein biosynthesis > ribosome biogenesis > small ribosomal subunit (SSU) > SSU proteome
